Pathway: Butanoate metabolism - Neisseria gonorrhoeae NCCP11945
KEGG pathway ngk00650
Organism: Neisseria gonorrhoeae NCCP11945 (Prokaryotes > Bacteria > Betaproteobacteria > Neisseria)
Derived from the reference map by orthology, which does not show that the pathway is active here.
Class: Metabolism > Carbohydrate metabolism

## Reactions
- Succinate semialdehyde => Succinate. Succinate semialdehyde + NAD+ + H2O <=> Succinate + NADH + H+ (R00713, EC 1.2.1.16, 1.2.1.24). Catalysed by succinate-semialdehyde dehydrogenase / glutarate-semialdehyde dehydrogenase: NGK_0720; succinate-semialdehyde dehydrogenase: NGK_1242.
- Succinate semialdehyde => Succinate. Succinate semialdehyde + NADP+ + H2O <=> Succinate + NADPH + H+ (R00714, EC 1.2.1.16, 1.2.1.79). Catalysed by succinate-semialdehyde dehydrogenase / glutarate-semialdehyde dehydrogenase: NGK_0720; succinate-semialdehyde dehydrogenase: NGK_1242.
- Propan-2-ol <=> Acetone. Propan-2-ol + NAD+ <=> Acetone + NADH + H+ (R10703, EC 1.1.1.-). Catalysed by alcohol dehydrogenase: NGK_1179.
- Succinate <=> Fumarate. Quinone + Succinate <=> Hydroquinone + Fumarate (R02164, EC 1.3.5.1). Catalysed by succinate dehydrogenase flavoprotein subunit: NGK_0878; succinate dehydrogenase iron-sulfur subunit: NGK_0879; succinate dehydrogenase cytochrome b subunit: NGK_0876; succinate dehydrogenase membrane anchor subunit: NGK_0877.
- Pyruvate => (S)-2-Acetolactate. (S)-2-Acetolactate + CO2 <=> 2 Pyruvate (R00226, EC 2.2.1.6). Catalysed by acetolactate synthase I/II/III large subunit: NGK_0273; acetolactate synthase I/III small subunit: NGK_0274.
- (R)-Acetoin <=> (R,R)-Butane-2,3-diol. (R,R)-Butane-2,3-diol + NAD+ <=> (R)-Acetoin + NADH + H+ (R02946, EC 1.1.1.4). Catalysed by (R,R)-butanediol dehydrogenase / meso-butanediol dehydrogenase / diacetyl reductase: NGK_0240.
- Diacetyl => (R)-Acetoin. (R)-Acetoin + NAD+ <=> Diacetyl + NADH + H+ (R02855, EC 1.1.1.303). Catalysed by (R,R)-butanediol dehydrogenase / meso-butanediol dehydrogenase / diacetyl reductase: NGK_0240.
- meso-2,3-Butanediol <=> (S)-Acetoin. meso-2,3-Butanediol + NAD+ <=> (S)-Acetoin + NADH + H+ (R10504, EC 1.1.1.-). Catalysed by (R,R)-butanediol dehydrogenase / meso-butanediol dehydrogenase / diacetyl reductase: NGK_0240.
